Biosynthesis of various alkaloids - Xanthomonas prunicola
KEGG pathway xpr00996
Organism: Xanthomonas prunicola (Prokaryotes > Bacteria > other Gammaproteobacteria > Xanthomonas)
Genes are placed on KEGG's reference pathway by orthology. The organism may not use every step.
Class: Metabolism > Biosynthesis of other secondary metabolites

Reactions
Feruloyl-CoA => 4-Hydroxy-3-methoxyphenyl-beta-hydroxypropanoyl-CoA. Feruloyl-CoA + H2O <=> 4-Hydroxy-3-methoxyphenyl-beta-hydroxypropanoyl-CoA (R05772, EC 4.1.2.61). Catalysed by feruloyl-CoA hydratase/lyase: MUG10_05660.
4-Hydroxy-3-methoxyphenyl-beta-hydroxypropanoyl-CoA <=> 4-Hydroxy-3-methoxy-benzaldehyde + Acetyl-CoA (R05773, EC 4.1.2.61). Catalysed by feruloyl-CoA hydratase/lyase: MUG10_05660.
